MapMan bin: Protein biosynthesis > translation initiation > Pre-Initiation Complex (PIC) module > eIF2 Met-tRNA binding factor activity > eIF2 Met-tRNA binding factor complex > component eIF2-beta
Species: Trochodendron aralioides
Database: MapMan bin assignment (PLAZA 5.0)
Identifier: 17.4.1.2.1.2
Parent bin: Protein biosynthesis > translation initiation > Pre-Initiation Complex (PIC) module > eIF2 Met-tRNA binding factor activity > eIF2 Met-tRNA binding factor complex

Genes assigned to this bin (2):
- TAR369G0620
- TAR374G0538
